MapMan bin: Redox homeostasis > ascorbate-based redox regulation > ascorbate peroxidase (APX)
Species: Lonicera japonica
Database: MapMan bin assignment (PLAZA 5.0)
Identifier: 10.5.1
Parent bin: Redox homeostasis > ascorbate-based redox regulation

Genes assigned to this bin (9):
Lj2A1040T27 Lj2A106T35 Lj4A222T54 Lj4A632T45 Lj4A97T74 Lj7A723T40 Lj7C343T16 Lj9A366G72 Lj9A392G37
